Sphingolipid metabolism - Latilactobacillus sakei subsp. sakei
KEGG pathway lsa00600
Organism: Latilactobacillus sakei subsp. sakei (Prokaryotes > Bacteria > Bacilli > Latilactobacillus)
Genes are placed on KEGG's reference pathway by orthology. The organism may not use every step.
Class: Metabolism > Lipid metabolism

[Reactions]
- Digalactosylceramide => Galactosylceramide. Digalactosylceramide + H2O <=> Galactosylceramide + D-Galactose (R04019, EC 3.2.1.22). Catalysed by alpha-galactosidase: melA (LCA_1795).
- Lactosylceramide => Glucosylceramide. Lactosylceramide + H2O <=> Glucosylceramide + D-Galactose (R03355, EC 3.2.1.23). Catalysed by beta-galactosidase: lacM (LCA_1710), lacL (LCA_1711).
- alpha-D-Galactosyl-(1->4)-beta-D-galactosyl-(1->4)-beta-D-glucosyl-(1<->1)-ceramide => Lactosylceramide. alpha-D-Galactosyl-(1->4)-beta-D-galactosyl-(1->4)-beta-D-glucosyl-(1<->1)-ceramide + H2O <=> D-Galactose + Lactosylceramide (R03618, EC 3.2.1.22). Catalysed by alpha-galactosidase: melA.
